Protein glycosylation in Diplocarpon coronariae

Class: Protein modification. Proteins placed by automatic annotation (unreviewed entries).

Member: UDP-N-acetylglucosamine--dolichyl-phosphate N-acetylglucosaminephosphotransferase (EC 2.7.8.15). Genes: B2J93_5438 (A0A218YYU6)
  a di-trans,poly-cis-dolichyl phosphate + UDP-N-acetyl-alpha-D-glucosamine = an N-acetyl-alpha-D-glucosaminyl-diphospho-di-trans,poly-cis-dolichol + UMP [RHEA:13289]
Member: dolichyldiphosphatase (EC 3.6.1.43). Genes: B2J93_4709 (A0A218Z1D5)
  a di-trans,poly-cis-dolichyl diphosphate + H2O = a di-trans,poly-cis-dolichyl phosphate + phosphate + H(+) [RHEA:14385]
Member: dolichyl-phosphate-mannose--protein mannosyltransferase (EC 2.4.1.109). Genes: B2J93_8672 (A0A218YWE2), B2J93_2581 (A0A218YZ14)
  a di-trans,poly-cis-dolichyl beta-D-mannosyl phosphate + L-seryl-[protein] = 3-O-(alpha-D-mannosyl)-L-seryl-[protein] + a di-trans,poly-cis-dolichyl phosphate + H(+) [RHEA:17377]
  a di-trans,poly-cis-dolichyl beta-D-mannosyl phosphate + L-threonyl-[protein] = 3-O-(alpha-D-mannosyl)-L-threonyl-[protein] + a di-trans,poly-cis-dolichyl phosphate + H(+) [RHEA:53396]
Member: dolichyl-phosphate beta-D-mannosyltransferase (EC 2.4.1.83). Genes: B2J93_2967 (A0A218Z7K8)
  a di-trans,poly-cis-dolichyl phosphate + GDP-alpha-D-mannose = a di-trans,poly-cis-dolichyl beta-D-mannosyl phosphate + GDP [RHEA:21184]
Member: dolichyl-diphosphooligosaccharide--protein glycotransferase (EC 2.4.99.18). Genes: B2J93_3645 (A0A218Z4N0)
  a di-trans,poly-cis-dolichyl diphosphooligosaccharide + L-asparaginyl-[protein] = N(4)-(oligosaccharide-(1->4)-N-acetyl-beta-D-glucosaminyl-(1->4)-N-acetyl-beta-D-glucosaminyl)-L-asparaginyl-[protein] + a di-trans,poly-cis-dolichyl diphosphate + H(+) [RHEA:22980]
Member: GDP-Man:Man1GlcNAc2-PP-dolichol alpha-1,3-mannosyltransferase (EC 2.4.1.132); GDP-Man:Man2GlcNAc2-PP-dolichol alpha-1,6-mannosyltransferase (EC 2.4.1.257). Genes: B2J93_1522 (A0A218Z345)
  a beta-D-Man-(1->4)-beta-D-GlcNAc-(1->4)-alpha-D-GlcNAc-diphospho-di-trans,poly-cis-dolichol + GDP-alpha-D-mannose = an alpha-D-Man-(1->3)-beta-D-Man-(1->4)-beta-D-GlcNAc-(1->4)-alpha-D-GlcNAc-diphospho-di-trans,poly-cis-dolichol + GDP + H(+) [RHEA:29515]
  an alpha-D-Man-(1->3)-beta-D-Man-(1->4)-beta-D-GlcNAc-(1->4)-alpha-D-GlcNAc-diphospho-di-trans,poly-cis-dolichol + GDP-alpha-D-mannose = an alpha-D-Man-(1->3)-[alpha-D-Man-(1->6)]-beta-D-Man-(1->4)-beta-D-GlcNAc-(1->4)-alpha-D-GlcNAc-diphospho-di-trans,poly-cis-dolichol + GDP + H(+) [RHEA:29519]
Member: GDP-Man:Man3GlcNAc2-PP-dolichol alpha-1,2-mannosyltransferase (EC 2.4.1.131). Genes: B2J93_8934 (A0A218Z0S7)
  an alpha-D-Man-(1->3)-[alpha-D-Man-(1->6)]-beta-D-Man-(1->4)-beta-D-GlcNAc-(1->4)-alpha-D-GlcNAc-diphospho-di-trans,poly-cis-dolichol + 2 GDP-alpha-D-mannose = an alpha-D-Man-(1->2)-alpha-D-Man-(1->2)-alpha-D-Man-(1->3)-[alpha-D-Man-(1->6)]-beta-D-Man-(1->4)-beta-D-GlcNAc-(1->4)-alpha-D-GlcNAc-diphospho-di-trans,poly-cis-dolichol + 2 GDP + 2 H(+) [RHEA:29523]
Member: dolichyl-P-Man:Man5GlcNAc2-PP-dolichol alpha-1,3-mannosyltransferase (EC 2.4.1.258). Genes: B2J93_9205 (A0A218ZFA3)
  an alpha-D-Man-(1->2)-alpha-D-Man-(1->2)-alpha-D-Man-(1->3)-[alpha-D-Man-(1->6)]-beta-D-Man-(1->4)-beta-D-GlcNAc-(1->4)-alpha-D-GlcNAc-diphospho-di-trans,poly-cis-dolichol + a di-trans,poly-cis-dolichyl beta-D-mannosyl phosphate = an alpha-D-Man-(1->2)-alpha-D-Man-(1->2)-alpha-D-Man-(1->3)-[alpha-D-Man-(1->3)-alpha-D-Man-(1->6)]-beta-D-Man-(1->4)-beta-D-GlcNAc-(1->4)-alpha-D-GlcNAc-diphospho-di-trans,poly-cis-dolichol + a di-trans,poly-cis-dolichyl phosphate + H(+) [RHEA:29527]
Member: dolichyl-P-Man:Man7GlcNAc2-PP-dolichol alpha-1,6-mannosyltransferase (EC 2.4.1.260). Genes: B2J93_7709 (A0A218ZI27)
  an alpha-D-Man-(1->2)-alpha-D-Man-(1->2)-alpha-D-Man-(1->3)-[alpha-D-Man-(1->2)-alpha-D-Man-(1->3)-alpha-D-Man-(1->6)]-beta-D-Man-(1->4)-beta-D-GlcNAc-(1->4)-alpha-D-GlcNAc-diphospho-di-trans,poly-cis-dolichol + a di-trans,poly-cis-dolichyl beta-D-mannosyl phosphate = an alpha-D-Man-(1->2)-alpha-D-Man-(1->2)-alpha-D-Man-(1->3)-[alpha-D-Man-(1->2)-alpha-D-Man-(1->3)-[alpha-D-Man-(1->6)]-alpha-D-Man-(1->6)]-beta-D-Man-(1->4)-beta-D-GlcNAc-(1->4)-alpha-D-GlcNAc-diphospho-di-trans,poly-cis-dolichol + a di-trans,poly-cis-dolichyl phosphate + H(+) [RHEA:29535]
Member: dolichyl-P-Glc:Glc2Man9GlcNAc2-PP-dolichol alpha-1,2-glucosyltransferase (EC 2.4.1.256). Genes: B2J93_2527 (A0A218Z458)
  an alpha-D-Glc-(1->3)-alpha-D-Glc-(1->3)-alpha-D-Man-(1->2)-alpha-D-Man-(1->2)-alpha-D-Man-(1->3)-[alpha-D-Man-(1->2)-alpha-D-Man-(1->3)-[alpha-D-Man-(1->2)-alpha-D-Man-(1->6)]-alpha-D-Man-(1->6)]-beta-D-Man-(1->4)-beta-D-GlcNAc-(1->4)-alpha-D-GlcNAc-diphospho-di-trans,poly-cis-dolichol + a di-trans,poly-cis-dolichyl beta-D-glucosyl phosphate = a alpha-D-Glc-(1->2)-alpha-D-Glc-(1->3)-alpha-D-Glc-(1->3)-alpha-D-Man-(1->2)-alpha-D-Man-(1->2)-alpha-D-Man-(1->3)-[alpha-D-Man-(1->2)-alpha-D-Man-(1->3)-[alpha-D-Man-(1->2)-alpha-D-Man-(1->6)]-alpha-D-Man-(1->6)]-beta-D-Man-(1->4)-beta-D-GlcNAc-(1->4)-alpha-D-GlcNAc-diphospho-di-trans,poly-cis-dolichol + a di-trans,poly-cis-dolichyl phosphate + H(+) [RHEA:29543]
Member: dolichyl-P-Glc:Glc1Man9GlcNAc2-PP-dolichol alpha-1,3-glucosyltransferase (EC 2.4.1.265). Genes: B2J93_9584 (A0A218YR83), B2J93_9583 (A0A218YRQ7)
  an alpha-D-Glc-(1->3)-alpha-D-Man-(1->2)-alpha-D-Man-(1->2)-alpha-D-Man-(1->3)-[alpha-D-Man-(1->2)-alpha-D-Man-(1->3)-[alpha-D-Man-(1->2)-alpha-D-Man-(1->6)]-alpha-D-Man-(1->6)]-beta-D-Man-(1->4)-beta-D-GlcNAc-(1->4)-alpha-D-GlcNAc-diphospho-di-trans,poly-cis-dolichol + a di-trans,poly-cis-dolichyl beta-D-glucosyl phosphate = an alpha-D-Glc-(1->3)-alpha-D-Glc-(1->3)-alpha-D-Man-(1->2)-alpha-D-Man-(1->2)-alpha-D-Man-(1->3)-[alpha-D-Man-(1->2)-alpha-D-Man-(1->3)-[alpha-D-Man-(1->2)-alpha-D-Man-(1->6)]-alpha-D-Man-(1->6)]-beta-D-Man-(1->4)-beta-D-GlcNAc-(1->4)-alpha-D-GlcNAc-diphospho-di-trans,poly-cis-dolichol + a di-trans,poly-cis-dolichyl phosphate + H(+) [RHEA:31307]
Member: ditrans,polycis-polyprenyl diphosphate synthase [(2E,6E)-farnesyl diphosphate specific] (EC 2.5.1.87). Genes: B2J93_1841 (A0A218ZEA1)
  n isopentenyl diphosphate + (2E,6E)-farnesyl diphosphate = a di-trans,poly-cis-polyprenyl diphosphate + n diphosphate [RHEA:53008]
Member: dolichyl-phosphate-mannose--protein mannosyltransferase (EC 2.4.1.109). Genes: B2J93_2555 (A0A218YZF1)
  a di-trans,poly-cis-dolichyl beta-D-mannosyl phosphate + L-threonyl-[protein] = 3-O-(alpha-D-mannosyl)-L-threonyl-[protein] + a di-trans,poly-cis-dolichyl phosphate + H(+) [RHEA:53396]
  a di-trans,poly-cis-dolichyl beta-D-mannosyl phosphate + L-seryl-[protein] = 3-O-(alpha-D-mannosyl)-L-seryl-[protein] + a di-trans,poly-cis-dolichyl phosphate + H(+) [RHEA:17377]
Member: mannosyl-oligosaccharide 1,2-alpha-mannosidase (EC 3.2.1.113). Genes: B2J93_3533 (A0A218Z606)
  N(4)-(alpha-D-Man-(1->2)-alpha-D-Man-(1->2)-alpha-D-Man-(1->3)-[alpha-D-Man-(1->2)-alpha-D-Man-(1->3)-[alpha-D-Man-(1->2)-alpha-D-Man-(1->6)]-alpha-D-Man-(1->6)]-beta-D-Man-(1->4)-beta-D-GlcNAc-(1->4)-beta-D-GlcNAc)-L-asparaginyl-[protein] (N-glucan mannose isomer 9A1,2,3B1,2,3) + 4 H2O = N(4)-(alpha-D-Man-(1->3)-[alpha-D-Man-(1->3)-[alpha-D-Man-(1->6)]-alpha-D-Man-(1->6)]-beta-D-Man-(1->4)-beta-D-GlcNAc-(1->4)-beta-D-GlcNAc)-L-asparaginyl-[protein] (N-glucan mannose isomer 5A1,2) + 4 beta-D-mannose [RHEA:56008]
  N(4)-(alpha-D-Man-(1->2)-alpha-D-Man-(1->2)-alpha-D-Man-(1->3)-[alpha-D-Man-(1->3)-[alpha-D-Man-(1->2)-alpha-D-Man-(1->6)]-alpha-D-Man-(1->6)]-beta-D-Man-(1->4)-beta-D-GlcNAc-(1->4)-beta-D-GlcNAc)-L-asparaginyl-[protein] (N-glucan mannose isomer 8A1,2,3B1,3) + 3 H2O = N(4)-(alpha-D-Man-(1->3)-[alpha-D-Man-(1->3)-[alpha-D-Man-(1->6)]-alpha-D-Man-(1->6)]-beta-D-Man-(1->4)-beta-D-GlcNAc-(1->4)-beta-D-GlcNAc)-L-asparaginyl-[protein] (N-glucan mannose isomer 5A1,2) + 3 beta-D-mannose [RHEA:56028]
Member: mannosyl-oligosaccharide 1,2-alpha-mannosidase (EC 3.2.1.113). Genes: B2J93_5544 (A0A218Z0N2)
  N(4)-(alpha-D-Man-(1->2)-alpha-D-Man-(1->2)-alpha-D-Man-(1->3)-[alpha-D-Man-(1->3)-[alpha-D-Man-(1->2)-alpha-D-Man-(1->6)]-alpha-D-Man-(1->6)]-beta-D-Man-(1->4)-beta-D-GlcNAc-(1->4)-beta-D-GlcNAc)-L-asparaginyl-[protein] (N-glucan mannose isomer 8A1,2,3B1,3) + 3 H2O = N(4)-(alpha-D-Man-(1->3)-[alpha-D-Man-(1->3)-[alpha-D-Man-(1->6)]-alpha-D-Man-(1->6)]-beta-D-Man-(1->4)-beta-D-GlcNAc-(1->4)-beta-D-GlcNAc)-L-asparaginyl-[protein] (N-glucan mannose isomer 5A1,2) + 3 beta-D-mannose [RHEA:56028]
  N(4)-(alpha-D-Man-(1->2)-alpha-D-Man-(1->2)-alpha-D-Man-(1->3)-[alpha-D-Man-(1->2)-alpha-D-Man-(1->3)-[alpha-D-Man-(1->2)-alpha-D-Man-(1->6)]-alpha-D-Man-(1->6)]-beta-D-Man-(1->4)-beta-D-GlcNAc-(1->4)-beta-D-GlcNAc)-L-asparaginyl-[protein] (N-glucan mannose isomer 9A1,2,3B1,2,3) + 4 H2O = N(4)-(alpha-D-Man-(1->3)-[alpha-D-Man-(1->3)-[alpha-D-Man-(1->6)]-alpha-D-Man-(1->6)]-beta-D-Man-(1->4)-beta-D-GlcNAc-(1->4)-beta-D-GlcNAc)-L-asparaginyl-[protein] (N-glucan mannose isomer 5A1,2) + 4 beta-D-mannose [RHEA:56008]
Member: polyprenal reductase (EC 1.3.1.94). Genes: B2J93_2254 (A0A218YV89)
  a di-trans,poly-cis-dolichal + NADP(+) = a di-trans,poly-cis-polyprenal + NADPH + H(+) [RHEA:80727]
Other members. Genes: B2J93_5667 (A0A218YSC8), B2J93_7673 (A0A218YUI7), B2J93_411 (A0A218YUN8), B2J93_3752 (A0A218YX12), B2J93_247 (A0A218YYT2), B2J93_7589 (A0A218Z666), B2J93_2173 (A0A218Z6F2), B2J93_2065 (A0A218Z7L7), B2J93_4050 (A0A218Z9W2), B2J93_4216 (A0A218ZBC5), B2J93_3327 (A0A218ZDG4), B2J93_5077 (A0A218ZF34), B2J93_5174 (A0A218ZHE7)
